# Protein homeostasis > ubiquitin-proteasome system > ubiquitin-fold protein deconjugation > ubiquitin deconjugation > UBP deubiquitinase activities > deubiquitinase (UBP12-13)

Organism: Triticum dicoccoides
Source: MapMan bin assignment (PLAZA 5.0)

Genes assigned to this bin (8):
LOC119269154, LOC119277140, TRIDC2AG034050, TRIDC2BG039010, TRIDC4AG025240, TRIDC4BG028570, TRIDC5AG016510, TRIDC5BG019640

Identifier: 19.2.3.1.1.5
Parent bin: Protein homeostasis > ubiquitin-proteasome system > ubiquitin-fold protein deconjugation > ubiquitin deconjugation > UBP deubiquitinase activities
